Organism: Erigeron canadensis
Source: MapMan bin assignment (PLAZA 5.0)

Genes assigned to this bin (1):
- ECA240G1531

MapMan bin: Vesicle trafficking > post-Golgi trafficking > clathrin coated vesicle (CCV) machinery > AP-4 vacuole cargo adaptor complex > large subunit epsilon (AP4E)
Identifier: 22.3.1.5.1
Parent bin: Vesicle trafficking > post-Golgi trafficking > clathrin coated vesicle (CCV) machinery > AP-4 vacuole cargo adaptor complex
